Organism: Rhizoctonia solani. Proteins placed by automatic annotation (unreviewed entries).

Member: tRNA carboxymethyluridine synthase (EC 2.3.1.311). Genes: elp3 (RSOLAG22IIIB_01584, A0A0K6G904)
  uridine(34) in tRNA + acetyl-CoA + S-adenosyl-L-methionine + H2O = 5-(carboxymethyl)uridine(34) in tRNA + 5'-deoxyadenosine + L-methionine + CoA + 2 H(+) [RHEA:61020]
Other members. Genes: ctu1 (RSOLAG22IIIB_03933, A0A0K6FTB9), RSOLAG22IIIB_09156 (A0A0K6FXU8), RSOLAG22IIIB_04678 (A0A0K6FZJ9), RSOLAG22IIIB_04881 (A0A0K6G0G5), RSOLAG22IIIB_05062 (A0A0K6G3D4), URM1 (RSOLAG22IIIB_05970, A0A0K6GAW8), NCS2 (RSOLAG22IIIB_02097, A0A0K6GCJ8), RSOLAG22IIIB_02573 (A0A0K6GG29)

Pathway: 5-methoxycarbonylmethyl-2-thiouridine-tRNA biosynthesis (trna modification) in Rhizoctonia solani.
